Sopen04g036100 targets
Solanum pennellii, PlantRegMap

Method: promoter scan with the factor's binding motif, no further support

Genes with the motif in their promoter (1855):
Sopen00g001080, Sopen00g001200, Sopen00g001440, Sopen00g001620, Sopen00g001720, Sopen00g002590, Sopen00g002600, Sopen00g002610, Sopen00g002620, Sopen00g002670, Sopen00g002700, Sopen00g002770, Sopen00g002810, Sopen00g002820, Sopen00g003090, Sopen00g003330, Sopen00g003440, Sopen00g003680, Sopen00g003910, Sopen00g004130, Sopen00g004270, Sopen00g004550, Sopen00g004680, Sopen00g004760, Sopen00g004800,
Sopen00g005700, Sopen00g005710, Sopen00g005760, Sopen00g006020, Sopen00g006400, Sopen00g006480, Sopen00g006490, Sopen00g006760, Sopen00g006770, Sopen00g006810, Sopen00g007170, Sopen00g007490, Sopen00g008660, Sopen00g009040, Sopen00g009210, Sopen00g009470, Sopen00g009670, Sopen00g010230, Sopen00g010390, Sopen00g010870, Sopen00g011520, Sopen00g011550, Sopen00g011660, Sopen00g012200, Sopen00g013020,
Sopen00g013120, Sopen00g013400, Sopen00g013610, Sopen00g013720, Sopen00g013780, Sopen00g014100, Sopen00g014110, Sopen00g014120, Sopen00g014280, Sopen00g014290, Sopen00g014370, Sopen00g014400, Sopen00g014420, Sopen00g014430, Sopen01g002070, Sopen01g002260, Sopen01g002280, Sopen01g002700, Sopen01g002830, Sopen01g003160, Sopen01g003300, Sopen01g003710, Sopen01g003790, Sopen01g004150, Sopen01g004600,
Sopen01g005410, Sopen01g005540, Sopen01g006250, Sopen01g006440, Sopen01g006450, Sopen01g006850, Sopen01g007040, Sopen01g007310, Sopen01g007340, Sopen01g008250, Sopen01g008830, Sopen01g009120, Sopen01g009150, Sopen01g009170, Sopen01g009300, Sopen01g009930, Sopen01g010100, Sopen01g010540, Sopen01g010580, Sopen01g010770, Sopen01g011030, Sopen01g011450, Sopen01g011630, Sopen01g011640, Sopen01g011670,
Sopen01g011760, Sopen01g011780, Sopen01g011820, Sopen01g011870, Sopen01g011880, Sopen01g011930, Sopen01g012000, Sopen01g012540, Sopen01g012770, Sopen01g012920, Sopen01g013100, Sopen01g013490, Sopen01g014300, Sopen01g014430, Sopen01g014720, Sopen01g014910, Sopen01g015080, Sopen01g015090, Sopen01g015180, Sopen01g015420, Sopen01g015480, Sopen01g015520, Sopen01g015660, Sopen01g015690, Sopen01g015810,
Sopen01g015950, Sopen01g016120, Sopen01g016680, Sopen01g016690, Sopen01g016860, Sopen01g016970, Sopen01g017090, Sopen01g017120, Sopen01g017170, Sopen01g017290, Sopen01g017480, Sopen01g017610, Sopen01g018060, Sopen01g018400, Sopen01g018540, Sopen01g018620, Sopen01g018760, Sopen01g018800, Sopen01g018930, Sopen01g019030, Sopen01g019070, Sopen01g019090, Sopen01g019200, Sopen01g019270, Sopen01g019300,
Sopen01g019660, Sopen01g019720, Sopen01g019780, Sopen01g019820, Sopen01g019960, Sopen01g020310, Sopen01g020880, Sopen01g020890, Sopen01g020940, Sopen01g020980, Sopen01g021710, Sopen01g021830, Sopen01g022100, Sopen01g022410, Sopen01g022500, Sopen01g022520, Sopen01g022620, Sopen01g022770, Sopen01g022980, Sopen01g023310, Sopen01g023340, Sopen01g023460, Sopen01g023470, Sopen01g023620, Sopen01g024020,
Sopen01g024110, Sopen01g024590, Sopen01g025010, Sopen01g025320, Sopen01g025390, Sopen01g025540, Sopen01g025860, Sopen01g026110, Sopen01g026700, Sopen01g026790, Sopen01g027270, Sopen01g027350, Sopen01g027560, Sopen01g027670, Sopen01g027720, Sopen01g028840, Sopen01g029000, Sopen01g029700, Sopen01g030000, Sopen01g030900, Sopen01g032610, Sopen01g032620, Sopen01g033130, Sopen01g033610, Sopen01g033710,
Sopen01g033760, Sopen01g033880, Sopen01g034140, Sopen01g034430, Sopen01g034770, Sopen01g034970, Sopen01g036230, Sopen01g036590, Sopen01g036890, Sopen01g036900, Sopen01g037270, Sopen01g037560, Sopen01g037960, Sopen01g038000, Sopen01g038120, Sopen01g038250, Sopen01g038620, Sopen01g038630, Sopen01g038710, Sopen01g038760, Sopen01g038780, Sopen01g038920, Sopen01g039400, Sopen01g039610, Sopen01g040120,
Sopen01g040810, Sopen01g041090, Sopen01g041930, Sopen01g041970, Sopen01g042240, Sopen01g042680, Sopen01g043200, Sopen01g044310, Sopen01g044670, Sopen01g044770, Sopen01g045490, Sopen01g045590, Sopen01g046320, Sopen01g046650, Sopen01g046810, Sopen01g046930, Sopen01g046960, Sopen01g047030, Sopen01g047770, Sopen01g048630, Sopen01g048670, Sopen01g048800, Sopen01g050040, Sopen01g050310, Sopen01g050360,
Sopen01g050860, Sopen01g050920, Sopen01g051030, Sopen01g051430, Sopen01g051440, Sopen01g051880, Sopen01g052150, Sopen01g052590, Sopen01g052780, Sopen01g052840, Sopen01g052850, Sopen01g052910, Sopen01g052970, Sopen01g053620, Sopen02g001050, Sopen02g001060, Sopen02g001210, Sopen02g001290, Sopen02g001300, Sopen02g001330, Sopen02g001380, Sopen02g001500, Sopen02g001690, Sopen02g001700, Sopen02g002290,
Sopen02g002300, Sopen02g002850, Sopen02g002980, Sopen02g003000, Sopen02g003010, Sopen02g003110, Sopen02g003340, Sopen02g003910, Sopen02g004000, Sopen02g004280, Sopen02g004490, Sopen02g004530, Sopen02g004860, Sopen02g004980, Sopen02g005230, Sopen02g005270, Sopen02g005380, Sopen02g005850, Sopen02g005890, Sopen02g006340, Sopen02g006590, Sopen02g007180, Sopen02g007190, Sopen02g007340, Sopen02g007390,
Sopen02g007590, Sopen02g008240, Sopen02g008410, Sopen02g008510, Sopen02g008820, Sopen02g009070, Sopen02g009080, Sopen02g009140, Sopen02g009370, Sopen02g009410, Sopen02g009590, Sopen02g009600, Sopen02g009680, Sopen02g009690, Sopen02g009750, Sopen02g009980, Sopen02g010000, Sopen02g010800, Sopen02g011140, Sopen02g011400, Sopen02g012420, Sopen02g012460, Sopen02g012620, Sopen02g012770, Sopen02g013200,
Sopen02g013380, Sopen02g014250, Sopen02g014260, Sopen02g014480, Sopen02g015140, Sopen02g015350, Sopen02g015960, Sopen02g015970, Sopen02g016270, Sopen02g016580, Sopen02g016820, Sopen02g017190, Sopen02g017310, Sopen02g017840, Sopen02g018240, Sopen02g018680, Sopen02g019480, Sopen02g019490, Sopen02g019580, Sopen02g019770, Sopen02g019800, Sopen02g019810, Sopen02g019900, Sopen02g020260, Sopen02g020390,
Sopen02g020790, Sopen02g021110, Sopen02g021240, Sopen02g021440, Sopen02g021470, Sopen02g021690, Sopen02g021920, Sopen02g022140, Sopen02g022450, Sopen02g022960, Sopen02g023030, Sopen02g023160, Sopen02g023240, Sopen02g023570, Sopen02g023920, Sopen02g024210, Sopen02g024690, Sopen02g024910, Sopen02g025220, Sopen02g025280, Sopen02g025310, Sopen02g025660, Sopen02g026040, Sopen02g026060, Sopen02g026690,
Sopen02g027550, Sopen02g027830, Sopen02g028000, Sopen02g028940, Sopen02g028950, Sopen02g030210, Sopen02g030630, Sopen02g030650, Sopen02g030660, Sopen02g030670, Sopen02g030920, Sopen02g031170, Sopen02g031210, Sopen02g031310, Sopen02g031460, Sopen02g031480, Sopen02g031670, Sopen02g031800, Sopen02g032190, Sopen02g032830, Sopen02g032960, Sopen02g033110, Sopen02g033300, Sopen02g033310, Sopen02g033440,
Sopen02g034250, Sopen02g034410, Sopen02g034460, Sopen02g034730, Sopen02g035120, Sopen02g035220, Sopen02g035730, Sopen02g036010, Sopen02g036260, Sopen02g036460, Sopen02g036820, Sopen02g037580, Sopen02g037690, Sopen02g038030, Sopen02g038270, Sopen02g038310, Sopen02g038930, Sopen02g039260, Sopen03g001680, Sopen03g001880, Sopen03g002600, Sopen03g002950, Sopen03g003730, Sopen03g004070, Sopen03g004090,
Sopen03g004100, Sopen03g004130, Sopen03g004260, Sopen03g004560, Sopen03g004790, Sopen03g004830, Sopen03g004900, Sopen03g006070, Sopen03g006480, Sopen03g006680, Sopen03g006700, Sopen03g006750, Sopen03g007240, Sopen03g007500, Sopen03g007510, Sopen03g007760, Sopen03g007920, Sopen03g008330, Sopen03g008570, Sopen03g008640, Sopen03g009150, Sopen03g009690, Sopen03g009760, Sopen03g010170, Sopen03g010370,
Sopen03g010410, Sopen03g010590, Sopen03g010830, Sopen03g010880, Sopen03g010900, Sopen03g011200, Sopen03g011370, Sopen03g011450, Sopen03g011540, Sopen03g011660, Sopen03g011740, Sopen03g011920, Sopen03g012500, Sopen03g012540, Sopen03g012880, Sopen03g013020, Sopen03g013180, Sopen03g013350, Sopen03g013750, Sopen03g013780, Sopen03g013970, Sopen03g014020, Sopen03g014030, Sopen03g014120, Sopen03g014150,
Sopen03g014400, Sopen03g014470, Sopen03g014690, Sopen03g015080, Sopen03g015320, Sopen03g015470, Sopen03g015480, Sopen03g015490, Sopen03g015610, Sopen03g015660, Sopen03g015780, Sopen03g015840, Sopen03g015920, Sopen03g016260, Sopen03g016480, Sopen03g016600, Sopen03g017440, Sopen03g017600, Sopen03g017640, Sopen03g017720, Sopen03g017750, Sopen03g017830, Sopen03g018050, Sopen03g018220, Sopen03g018340,
Sopen03g018470, Sopen03g018720, Sopen03g019080, Sopen03g019160, Sopen03g019250, Sopen03g019450, Sopen03g019460, Sopen03g020040, Sopen03g020090, Sopen03g020110, Sopen03g020270, Sopen03g020640, Sopen03g020660, Sopen03g020760, Sopen03g020790, Sopen03g020870, Sopen03g020910, Sopen03g020920, Sopen03g021010, Sopen03g021170, Sopen03g021300, Sopen03g021430, Sopen03g021440, Sopen03g021670, Sopen03g021840,
Sopen03g021990, Sopen03g022020, Sopen03g022760, Sopen03g022770, Sopen03g022800, Sopen03g023220, Sopen03g023820, Sopen03g023880, Sopen03g024010, Sopen03g024180, Sopen03g024450, Sopen03g024860, Sopen03g024960, Sopen03g025290, Sopen03g025540, Sopen03g025730, Sopen03g025850, Sopen03g025910, Sopen03g026030, Sopen03g026140, Sopen03g026400, Sopen03g026820, Sopen03g026860, Sopen03g026880, Sopen03g027000,
Sopen03g027260, Sopen03g027270, Sopen03g027510, Sopen03g028050, Sopen03g028290, Sopen03g028660, Sopen03g028940, Sopen03g030280, Sopen03g030340, Sopen03g030370, Sopen03g030520, Sopen03g030550, Sopen03g030840, Sopen03g031170, Sopen03g031310, Sopen03g031350, Sopen03g031810, Sopen03g031820, Sopen03g032150, Sopen03g032510, Sopen03g032540, Sopen03g032650, Sopen03g032790, Sopen03g033380, Sopen03g033720,
Sopen03g034480, Sopen03g034560, Sopen03g034610, Sopen03g034650, Sopen03g035320, Sopen03g035330, Sopen03g035370, Sopen03g035500, Sopen03g035830, Sopen03g036330, Sopen03g036930, Sopen03g036990, Sopen03g037030, Sopen03g037400, Sopen03g037480, Sopen03g037500, Sopen03g037530, Sopen03g037860, Sopen03g038210, Sopen03g038520, Sopen03g038540, Sopen03g038720, Sopen03g039000, Sopen03g039340, Sopen03g039650,
Sopen03g041060, Sopen03g041350, Sopen03g041460, Sopen03g041490, Sopen03g041500, Sopen03g041650, Sopen03g041670, Sopen03g041760, Sopen04g001060, Sopen04g001310, Sopen04g001480, Sopen04g001850, Sopen04g002460, Sopen04g003180, Sopen04g003990, Sopen04g004370, Sopen04g004440, Sopen04g004520, Sopen04g004570, Sopen04g005100, Sopen04g005300, Sopen04g005430, Sopen04g005670, Sopen04g005730, Sopen04g006590,
Sopen04g007230, Sopen04g007300, Sopen04g007450, Sopen04g007740, Sopen04g008160, Sopen04g008430, Sopen04g008580, Sopen04g008900, Sopen04g009050, Sopen04g009110, Sopen04g009690, Sopen04g009830, Sopen04g009920, Sopen04g009990, Sopen04g010080, Sopen04g010290, Sopen04g010300, Sopen04g010400, Sopen04g010540, Sopen04g010830, Sopen04g010990, Sopen04g011090, Sopen04g011210, Sopen04g011220, Sopen04g011230,
Sopen04g011350, Sopen04g011470, Sopen04g011590, Sopen04g011820, Sopen04g011850, Sopen04g012030, Sopen04g012260, Sopen04g012460, Sopen04g012470, Sopen04g012800, Sopen04g013040, Sopen04g013060, Sopen04g013150, Sopen04g013690, Sopen04g013750, Sopen04g014020, Sopen04g014500, Sopen04g014510, Sopen04g014530, Sopen04g014750, Sopen04g015410, Sopen04g015510, Sopen04g015730, Sopen04g015820, Sopen04g015910,
Sopen04g016170, Sopen04g016220, Sopen04g016510, Sopen04g016530, Sopen04g016560, Sopen04g016630, Sopen04g016870, Sopen04g016960, Sopen04g017010, Sopen04g017260, Sopen04g017610, Sopen04g017920, Sopen04g018580, Sopen04g018700, Sopen04g018760, Sopen04g019580, Sopen04g019760, Sopen04g019800, Sopen04g019850, Sopen04g019960, Sopen04g020430, Sopen04g020650, Sopen04g020720, Sopen04g020820, Sopen04g020850,
Sopen04g020870, Sopen04g020990, Sopen04g021190, Sopen04g021290, Sopen04g021520, Sopen04g021600, Sopen04g021790, Sopen04g021900, Sopen04g022140, Sopen04g022150, Sopen04g022310, Sopen04g022420, Sopen04g022700, Sopen04g023220, Sopen04g023510, Sopen04g023620, Sopen04g023830, Sopen04g023970, Sopen04g024540, Sopen04g024820, Sopen04g024990, Sopen04g025650, Sopen04g026320, Sopen04g026520, Sopen04g026640,
Sopen04g027130, Sopen04g027750, Sopen04g028120, Sopen04g028260, Sopen04g028270, Sopen04g028470, Sopen04g028720, Sopen04g029350, Sopen04g029410, Sopen04g029460, Sopen04g029610, Sopen04g029620, Sopen04g029840, Sopen04g030020, Sopen04g030130, Sopen04g030330, Sopen04g030430, Sopen04g030720, Sopen04g031230, Sopen04g031670, Sopen04g031750, Sopen04g031850, Sopen04g032190, Sopen04g032910, Sopen04g033020,
Sopen04g033050, Sopen04g034300, Sopen04g034700, Sopen04g035030, Sopen04g035250, Sopen04g036080, Sopen04g036200, Sopen04g036520, Sopen05g001420, Sopen05g001430, Sopen05g001600, Sopen05g001630, Sopen05g003190, Sopen05g003770, Sopen05g004300, Sopen05g004730, Sopen05g005000, Sopen05g005160, Sopen05g005260, Sopen05g005560, Sopen05g005650, Sopen05g006290, Sopen05g006570, Sopen05g006860, Sopen05g007020,
Sopen05g007150, Sopen05g007170, Sopen05g007200, Sopen05g007650, Sopen05g008010, Sopen05g008060, Sopen05g008370, Sopen05g008480, Sopen05g008690, Sopen05g009320, Sopen05g009930, Sopen05g010110, Sopen05g010550, Sopen05g010690, Sopen05g010700, Sopen05g010730, Sopen05g011120, Sopen05g011330, Sopen05g011340, Sopen05g011430, Sopen05g011600, Sopen05g011620, Sopen05g011680, Sopen05g012030, Sopen05g012040,
Sopen05g012190, Sopen05g012240, Sopen05g012690, Sopen05g012770, Sopen05g013030, Sopen05g013200, Sopen05g013260, Sopen05g013380, Sopen05g013550, Sopen05g013560, Sopen05g013720, Sopen05g013730, Sopen05g014100, Sopen05g014230, Sopen05g014350, Sopen05g014520, Sopen05g014590, Sopen05g015010, Sopen05g015110, Sopen05g015360, Sopen05g015390, Sopen05g015530, Sopen05g015650, Sopen05g015660, Sopen05g015810,
Sopen05g016120, Sopen05g016130, Sopen05g016430, Sopen05g016440, Sopen05g016450, Sopen05g016460, Sopen05g016530, Sopen05g016570, Sopen05g016720, Sopen05g016830, Sopen05g016890, Sopen05g017310, Sopen05g017360, Sopen05g017370, Sopen05g017740, Sopen05g017750, Sopen05g018360, Sopen05g018660, Sopen05g018880, Sopen05g019160, Sopen05g019170, Sopen05g019420, Sopen05g019630, Sopen05g019770, Sopen05g019900,
Sopen05g020000, Sopen05g020100, Sopen05g020310, Sopen05g020400, Sopen05g020410, Sopen05g020420, Sopen05g020640, Sopen05g020680, Sopen05g020830, Sopen05g020880, Sopen05g020960, Sopen05g021080, Sopen05g021090, Sopen05g021190, Sopen05g021220, Sopen05g021340, Sopen05g021490, Sopen05g021630, Sopen05g021940, Sopen05g021960, Sopen05g021970, Sopen05g021980, Sopen05g022210, Sopen05g022430, Sopen05g022480,
Sopen05g023230, Sopen05g023420, Sopen05g023560, Sopen05g023780, Sopen05g024110, Sopen05g024120, Sopen05g024230, Sopen05g024250, Sopen05g024390, Sopen05g024570, Sopen05g024670, Sopen05g024760, Sopen05g024880, Sopen05g024940, Sopen05g025380, Sopen05g025450, Sopen05g025490, Sopen05g025630, Sopen05g026050, Sopen05g026300, Sopen05g026430, Sopen05g026700, Sopen05g026790, Sopen05g027370, Sopen05g027490,
Sopen05g027500, Sopen05g027590, Sopen05g028460, Sopen05g028660, Sopen05g028770, Sopen05g028880, Sopen05g029060, Sopen05g029550, Sopen05g029940, Sopen05g030080, Sopen05g031140, Sopen05g031190, Sopen05g032200, Sopen05g032780, Sopen05g033060, Sopen05g033410, Sopen06g001940, Sopen06g003080, Sopen06g003460, Sopen06g003700, Sopen06g004050, Sopen06g004460, Sopen06g004510, Sopen06g004640, Sopen06g004740,
Sopen06g004890, Sopen06g005170, Sopen06g005670, Sopen06g005960, Sopen06g006040, Sopen06g006050, Sopen06g006190, Sopen06g006360, Sopen06g006370, Sopen06g006380, Sopen06g006650, Sopen06g006950, Sopen06g007150, Sopen06g007170, Sopen06g007230, Sopen06g007340, Sopen06g007610, Sopen06g008250, Sopen06g008390, Sopen06g008490, Sopen06g008510, Sopen06g008520, Sopen06g008640, Sopen06g008740, Sopen06g008800,
Sopen06g009130, Sopen06g009430, Sopen06g009440, Sopen06g010180, Sopen06g010270, Sopen06g010520, Sopen06g010650, Sopen06g010720, Sopen06g010870, Sopen06g010880, Sopen06g010950, Sopen06g011050, Sopen06g011090, Sopen06g011100, Sopen06g011380, Sopen06g012260, Sopen06g012320, Sopen06g012330, Sopen06g012510, Sopen06g012600, Sopen06g012640, Sopen06g012990, Sopen06g013080, Sopen06g013300, Sopen06g013340,
Sopen06g013450, Sopen06g013800, Sopen06g013880, Sopen06g014040, Sopen06g014280, Sopen06g014310, Sopen06g014350, Sopen06g014410, Sopen06g014450, Sopen06g014490, Sopen06g014510, Sopen06g014660, Sopen06g014880, Sopen06g014980, Sopen06g015130, Sopen06g015160, Sopen06g015210, Sopen06g015220, Sopen06g015340, Sopen06g015490, Sopen06g015600, Sopen06g015610, Sopen06g015840, Sopen06g016700, Sopen06g016710,
Sopen06g016740, Sopen06g017040, Sopen06g017050, Sopen06g017120, Sopen06g017560, Sopen06g018330, Sopen06g018570, Sopen06g018830, Sopen06g018860, Sopen06g018870, Sopen06g020430, Sopen06g020800, Sopen06g021310, Sopen06g021900, Sopen06g021930, Sopen06g022140, Sopen06g022160, Sopen06g022580, Sopen06g022690, Sopen06g023700, Sopen06g023800, Sopen06g025270, Sopen06g026160, Sopen06g026240, Sopen06g026310,
Sopen06g026460, Sopen06g027890, Sopen06g028150, Sopen06g028160, Sopen06g028310, Sopen06g028820, Sopen06g029470, Sopen06g029500, Sopen06g030580, Sopen06g030640, Sopen06g030680, Sopen06g030690, Sopen06g030870, Sopen06g030880, Sopen06g031270, Sopen06g032970, Sopen06g033910, Sopen06g033920, Sopen06g034730, Sopen06g035080, Sopen06g035130, Sopen06g035390, Sopen06g035420, Sopen06g035510, Sopen07g001180,
Sopen07g001200, Sopen07g001730, Sopen07g002690, Sopen07g002830, Sopen07g002900, Sopen07g002930, Sopen07g004610, Sopen07g004990, Sopen07g005020, Sopen07g005030, Sopen07g005040, Sopen07g005050, Sopen07g005190, Sopen07g006320, Sopen07g006340, Sopen07g006650, Sopen07g006750, Sopen07g006940, Sopen07g007230, Sopen07g007720, Sopen07g007830, Sopen07g007840, Sopen07g007940, Sopen07g008100, Sopen07g008160,
Sopen07g008270, Sopen07g008280, Sopen07g008310, Sopen07g008830, Sopen07g009020, Sopen07g009080, Sopen07g009090, Sopen07g009310, Sopen07g009380, Sopen07g009390, Sopen07g009400, Sopen07g009600, Sopen07g009690, Sopen07g009770, Sopen07g010120, Sopen07g010220, Sopen07g010320, Sopen07g010890, Sopen07g011580, Sopen07g011730, Sopen07g011750, Sopen07g011780, Sopen07g011790, Sopen07g012680, Sopen07g012820,
Sopen07g012920, Sopen07g012980, Sopen07g013070, Sopen07g013180, Sopen07g013330, Sopen07g013610, Sopen07g013620, Sopen07g013700, Sopen07g013780, Sopen07g014070, Sopen07g014290, Sopen07g014390, Sopen07g014460, Sopen07g014600, Sopen07g014640, Sopen07g015160, Sopen07g015240, Sopen07g015250, Sopen07g015430, Sopen07g015570, Sopen07g015790, Sopen07g015810, Sopen07g015840, Sopen07g015930, Sopen07g015980,
Sopen07g016060, Sopen07g016110, Sopen07g016190, Sopen07g016260, Sopen07g016360, Sopen07g016410, Sopen07g016530, Sopen07g016670, Sopen07g016680, Sopen07g016840, Sopen07g016890, Sopen07g017820, Sopen07g018200, Sopen07g018330, Sopen07g018440, Sopen07g018650, Sopen07g018700, Sopen07g018870, Sopen07g019020, Sopen07g019300, Sopen07g019590, Sopen07g019630, Sopen07g019790, Sopen07g020220, Sopen07g020760,
Sopen07g020810, Sopen07g020900, Sopen07g021220, Sopen07g021230, Sopen07g021300, Sopen07g021400, Sopen07g021550, Sopen07g021860, Sopen07g022200, Sopen07g022600, Sopen07g022950, Sopen07g023120, Sopen07g023200, Sopen07g023510, Sopen07g023610, Sopen07g023810, Sopen07g024080, Sopen07g024120, Sopen07g024650, Sopen07g025150, Sopen07g026410, Sopen07g026420, Sopen07g026910, Sopen07g026980, Sopen07g026990,
Sopen07g027660, Sopen07g027930, Sopen07g028800, Sopen07g028850, Sopen07g028910, Sopen07g029030, Sopen07g029350, Sopen07g029680, Sopen07g030290, Sopen07g031230, Sopen07g031370, Sopen07g031630, Sopen07g031780, Sopen07g031820, Sopen07g031980, Sopen07g032030, Sopen07g032570, Sopen07g032610, Sopen07g032660, Sopen07g033040, Sopen07g033580, Sopen07g034050, Sopen07g034200, Sopen07g034530, Sopen07g034820,
Sopen08g001230, Sopen08g001390, Sopen08g003580, Sopen08g003760, Sopen08g003770, Sopen08g004940, Sopen08g005110, Sopen08g005440, Sopen08g005460, Sopen08g005540, Sopen08g005670, Sopen08g006040, Sopen08g006050, Sopen08g006190, Sopen08g006580, Sopen08g006600, Sopen08g006630, Sopen08g006840, Sopen08g006860, Sopen08g007460, Sopen08g007570, Sopen08g007640, Sopen08g007770, Sopen08g007940, Sopen08g008010,
Sopen08g008070, Sopen08g008620, Sopen08g008880, Sopen08g008930, Sopen08g009010, Sopen08g009360, Sopen08g009690, Sopen08g010320, Sopen08g010440, Sopen08g010790, Sopen08g011010, Sopen08g011040, Sopen08g011220, Sopen08g011390, Sopen08g011470, Sopen08g011550, Sopen08g011620, Sopen08g011770, Sopen08g012030, Sopen08g012190, Sopen08g012260, Sopen08g012340, Sopen08g012390, Sopen08g012460, Sopen08g013200,
Sopen08g013210, Sopen08g013550, Sopen08g013930, Sopen08g013960, Sopen08g014050, Sopen08g014250, Sopen08g014780, Sopen08g014810, Sopen08g015330, Sopen08g015510, Sopen08g015680, Sopen08g015880, Sopen08g016080, Sopen08g016090, Sopen08g016170, Sopen08g016190, Sopen08g017010, Sopen08g017030, Sopen08g017260, Sopen08g017440, Sopen08g017670, Sopen08g017740, Sopen08g018030, Sopen08g018450, Sopen08g018970,
Sopen08g019280, Sopen08g019290, Sopen08g019320, Sopen08g019340, Sopen08g019940, Sopen08g020070, Sopen08g020080, Sopen08g020150, Sopen08g020190, Sopen08g020200, Sopen08g020670, Sopen08g020780, Sopen08g021030, Sopen08g021200, Sopen08g021780, Sopen08g021960, Sopen08g022610, Sopen08g022660, Sopen08g022840, Sopen08g022960, Sopen08g023150, Sopen08g023440, Sopen08g023810, Sopen08g024500, Sopen08g025490,
Sopen08g026050, Sopen08g026360, Sopen08g026770, Sopen08g027450, Sopen08g027630, Sopen08g027950, Sopen08g028340, Sopen08g028610, Sopen08g029310, Sopen09g001230, Sopen09g001440, Sopen09g001450, Sopen09g001690, Sopen09g002350, Sopen09g002550, Sopen09g003590, Sopen09g004260, Sopen09g004310, Sopen09g004430, Sopen09g004550, Sopen09g004570, Sopen09g005380, Sopen09g006050, Sopen09g006380, Sopen09g006410,
Sopen09g006510, Sopen09g006570, Sopen09g006730, Sopen09g006820, Sopen09g006900, Sopen09g006950, Sopen09g007070, Sopen09g007230, Sopen09g007500, Sopen09g008290, Sopen09g009180, Sopen09g009540, Sopen09g009640, Sopen09g009650, Sopen09g009700, Sopen09g009820, Sopen09g010230, Sopen09g010260, Sopen09g010280, Sopen09g010290, Sopen09g010400, Sopen09g011290, Sopen09g011420, Sopen09g011660, Sopen09g011740,
Sopen09g011800, Sopen09g011810, Sopen09g012130, Sopen09g012220, Sopen09g012850, Sopen09g012970, Sopen09g013260, Sopen09g013430, Sopen09g013530, Sopen09g013580, Sopen09g013720, Sopen09g013880, Sopen09g014090, Sopen09g014480, Sopen09g014670, Sopen09g014840, Sopen09g014970, Sopen09g015040, Sopen09g015060, Sopen09g015150, Sopen09g015170, Sopen09g015180, Sopen09g015580, Sopen09g015960, Sopen09g016070,
Sopen09g016250, Sopen09g016350, Sopen09g016360, Sopen09g016380, Sopen09g016660, Sopen09g016820, Sopen09g017490, Sopen09g017660, Sopen09g017830, Sopen09g018170, Sopen09g018240, Sopen09g018870, Sopen09g018940, Sopen09g019010, Sopen09g019160, Sopen09g019190, Sopen09g019410, Sopen09g019570, Sopen09g019630, Sopen09g019690, Sopen09g019850, Sopen09g020010, Sopen09g020400, Sopen09g020520, Sopen09g020560,
Sopen09g020580, Sopen09g020840, Sopen09g020990, Sopen09g021140, Sopen09g021150, Sopen09g021250, Sopen09g021410, Sopen09g021610, Sopen09g022230, Sopen09g022420, Sopen09g022540, Sopen09g022850, Sopen09g023090, Sopen09g023120, Sopen09g023190, Sopen09g023520, Sopen09g023600, Sopen09g023630, Sopen09g023700, Sopen09g024110, Sopen09g024820, Sopen09g025430, Sopen09g025470, Sopen09g025640, Sopen09g025660,
Sopen09g025780, Sopen09g025870, Sopen09g025890, Sopen09g026020, Sopen09g026060, Sopen09g026190, Sopen09g026270, Sopen09g026340, Sopen09g026970, Sopen09g028000, Sopen09g028010, Sopen09g028340, Sopen09g028810, Sopen09g029050, Sopen09g029710, Sopen09g030060, Sopen09g030190, Sopen09g030280, Sopen09g031210, Sopen09g034560, Sopen09g034630, Sopen09g036000, Sopen09g036250, Sopen09g036350, Sopen10g001220,
Sopen10g001230, Sopen10g001480, Sopen10g001510, Sopen10g001550, Sopen10g001630, Sopen10g002190, Sopen10g002240, Sopen10g002370, Sopen10g002950, Sopen10g002960, Sopen10g003050, Sopen10g003760, Sopen10g004330, Sopen10g005310, Sopen10g005660, Sopen10g006440, Sopen10g006460, Sopen10g006980, Sopen10g007000, Sopen10g007110, Sopen10g007370, Sopen10g007400, Sopen10g007670, Sopen10g007770, Sopen10g007780,
Sopen10g007910, Sopen10g007950, Sopen10g008000, Sopen10g008130, Sopen10g008540, Sopen10g008810, Sopen10g008900, Sopen10g009010, Sopen10g009180, Sopen10g009210, Sopen10g009400, Sopen10g009790, Sopen10g009810, Sopen10g009890, Sopen10g009920, Sopen10g010080, Sopen10g010100, Sopen10g010310, Sopen10g010380, Sopen10g010400, Sopen10g010670, Sopen10g010760, Sopen10g010870, Sopen10g010940, Sopen10g010970,
Sopen10g011020, Sopen10g011190, Sopen10g011240, Sopen10g011300, Sopen10g011310, Sopen10g011330, Sopen10g011690, Sopen10g012120, Sopen10g012480, Sopen10g012660, Sopen10g012690, Sopen10g012900, Sopen10g012990, Sopen10g013040, Sopen10g013110, Sopen10g013340, Sopen10g013370, Sopen10g013610, Sopen10g013820, Sopen10g013850, Sopen10g014060, Sopen10g014070, Sopen10g014530, Sopen10g014570, Sopen10g014650,
Sopen10g014680, Sopen10g014700, Sopen10g015170, Sopen10g015180, Sopen10g015620, Sopen10g015730, Sopen10g015830, Sopen10g015840, Sopen10g015900, Sopen10g016150, Sopen10g016350, Sopen10g016410, Sopen10g016740, Sopen10g017240, Sopen10g017320, Sopen10g017420, Sopen10g018170, Sopen10g018470, Sopen10g018480, Sopen10g018590, Sopen10g018600, Sopen10g018770, Sopen10g018820, Sopen10g019480, Sopen10g019830,
Sopen10g019870, Sopen10g020620, Sopen10g020660, Sopen10g020880, Sopen10g021060, Sopen10g021090, Sopen10g021100, Sopen10g021660, Sopen10g021710, Sopen10g021980, Sopen10g022970, Sopen10g023040, Sopen10g023050, Sopen10g023250, Sopen10g023680, Sopen10g024210, Sopen10g024390, Sopen10g024410, Sopen10g024590, Sopen10g025140, Sopen10g025320, Sopen10g025440, Sopen10g025700, Sopen10g026150, Sopen10g026170,
Sopen10g026290, Sopen10g026900, Sopen10g027050, Sopen10g027730, Sopen10g027790, Sopen10g028550, Sopen10g029250, Sopen10g029390, Sopen10g029750, Sopen10g030040, Sopen10g030470, Sopen10g031230, Sopen10g031490, Sopen10g031750, Sopen10g032760, Sopen10g033110, Sopen10g033180, Sopen10g033350, Sopen10g033620, Sopen10g033750, Sopen10g034020, Sopen10g034080, Sopen10g035350, Sopen10g035370, Sopen10g035870,
Sopen10g035960, Sopen10g035970, Sopen11g001040, Sopen11g002090, Sopen11g003480, Sopen11g003880, Sopen11g004290, Sopen11g004300, Sopen11g004480, Sopen11g004860, Sopen11g004970, Sopen11g005610, Sopen11g006620, Sopen11g006780, Sopen11g007690, Sopen11g007970, Sopen11g009340, Sopen11g010090, Sopen11g010100, Sopen11g010200, Sopen11g010300, Sopen11g010320, Sopen11g011000, Sopen11g011080, Sopen11g011250,
Sopen11g011550, Sopen11g011570, Sopen11g011760, Sopen11g011770, Sopen11g011840, Sopen11g011930, Sopen11g011990, Sopen11g012060, Sopen11g012080, Sopen11g012480, Sopen11g012500, Sopen11g012810, Sopen11g013180, Sopen11g013190, Sopen11g013270, Sopen11g013410, Sopen11g013500, Sopen11g013990, Sopen11g014170, Sopen11g014180, Sopen11g014230, Sopen11g014370, Sopen11g014460, Sopen11g014610, Sopen11g014720,
Sopen11g014840, Sopen11g014930, Sopen11g015020, Sopen11g015040, Sopen11g015090, Sopen11g015110, Sopen11g015230, Sopen11g015240, Sopen11g015370, Sopen11g015380, Sopen11g015430, Sopen11g015840, Sopen11g015890, Sopen11g015920, Sopen11g016020, Sopen11g016290, Sopen11g016310, Sopen11g016420, Sopen11g016720, Sopen11g016770, Sopen11g017160, Sopen11g017830, Sopen11g018050, Sopen11g018060, Sopen11g018220,
Sopen11g018480, Sopen11g018740, Sopen11g019000, Sopen11g019080, Sopen11g019140, Sopen11g019360, Sopen11g019830, Sopen11g019980, Sopen11g020350, Sopen11g020510, Sopen11g020530, Sopen11g021210, Sopen11g021240, Sopen11g021250, Sopen11g021530, Sopen11g021560, Sopen11g021790, Sopen11g021800, Sopen11g022330, Sopen11g022640, Sopen11g022900, Sopen11g023280, Sopen11g023390, Sopen11g024640, Sopen11g025850,
Sopen11g026140, Sopen11g026400, Sopen11g026810, Sopen11g027260, Sopen11g027270, Sopen11g027590, Sopen11g027670, Sopen11g028080, Sopen11g028730, Sopen11g028890, Sopen11g029010, Sopen11g029090, Sopen11g029110, Sopen11g029160, Sopen11g029990, Sopen11g030010, Sopen11g030120, Sopen11g030420, Sopen11g030560, Sopen11g030740, Sopen12g002460, Sopen12g002470, Sopen12g003170, Sopen12g003460, Sopen12g003750,
Sopen12g003870, Sopen12g005130, Sopen12g005160, Sopen12g005770, Sopen12g005860, Sopen12g006210, Sopen12g006800, Sopen12g006910, Sopen12g006990, Sopen12g007200, Sopen12g007680, Sopen12g007740, Sopen12g008280, Sopen12g008440, Sopen12g008710, Sopen12g008880, Sopen12g009050, Sopen12g009070, Sopen12g009250, Sopen12g009380, Sopen12g009460, Sopen12g009650, Sopen12g009660, Sopen12g009710, Sopen12g009800,
Sopen12g009810, Sopen12g009970, Sopen12g010030, Sopen12g010120, Sopen12g010840, Sopen12g010980, Sopen12g011540, Sopen12g011680, Sopen12g011710, Sopen12g011720, Sopen12g011850, Sopen12g011870, Sopen12g011950, Sopen12g012390, Sopen12g012430, Sopen12g012500, Sopen12g013070, Sopen12g013330, Sopen12g014070, Sopen12g014110, Sopen12g014320, Sopen12g014450, Sopen12g014460, Sopen12g014860, Sopen12g014940,
Sopen12g014950, Sopen12g015160, Sopen12g015250, Sopen12g015400, Sopen12g015460, Sopen12g015640, Sopen12g016870, Sopen12g016890, Sopen12g017050, Sopen12g017080, Sopen12g017220, Sopen12g017550, Sopen12g017830, Sopen12g017870, Sopen12g017960, Sopen12g018020, Sopen12g018270, Sopen12g018380, Sopen12g018400, Sopen12g018670, Sopen12g018740, Sopen12g018960, Sopen12g019050, Sopen12g019090, Sopen12g019180,
Sopen12g019450, Sopen12g019480, Sopen12g019660, Sopen12g019850, Sopen12g019980, Sopen12g020050, Sopen12g020120, Sopen12g020320, Sopen12g020360, Sopen12g020550, Sopen12g020600, Sopen12g020690, Sopen12g020950, Sopen12g021120, Sopen12g021130, Sopen12g021590, Sopen12g021790, Sopen12g021830, Sopen12g021960, Sopen12g021980, Sopen12g023010, Sopen12g023980, Sopen12g024260, Sopen12g024800, Sopen12g024860,
Sopen12g025030, Sopen12g025170, Sopen12g025200, Sopen12g025300, Sopen12g025440, Sopen12g025780, Sopen12g025880, Sopen12g026240, Sopen12g026390, Sopen12g026410, Sopen12g026670, Sopen12g026810, Sopen12g027120, Sopen12g027290, Sopen12g027930, Sopen12g028430, Sopen12g028470, Sopen12g028570, Sopen12g028630, Sopen12g029580, Sopen12g029970, Sopen12g030370, Sopen12g030630, Sopen12g031870, Sopen12g032020,
Sopen12g034650, Sopen12g034670, Sopen12g034770, Sopen12g034960, Sopen12g034990
